KBase model GCF_000011745.1: Pyrimidine metabolism
Organism: Candidatus Blochmanniella pennsylvanica str. BPEN
28 reactions and 17 genes.
The model file names no subsystems; reactions are grouped by the subsystem or pathway that their identifiers have in BiGG, VMH, KEGG or MetaCyc, so a group may be only a fragment of its pathway.

reaction | equation | compartment | EC | gene rule | PMID
rxn00364_c0: ATP:CMP phosphotransferase | ATP + CMP + H+ ⇌ ADP + CDP | cytosol | 2.7.4.14, 2.7.4.25 | BPEN_RS01925 | -
rxn06076_c0: 2'-Deoxycytidine diphosphate:oxidized-thioredoxin 2'-oxidoreductase | CDP + trdrd → H2O + dCDP + trdox | cytosol | 1.17.4.1 | BPEN_RS02445 or BPEN_RS02440 | -
rxn01673_c0: ATP:dCDP phosphotransferase | ATP + dCDP ⇌ ADP + dCTP | cytosol | 2.7.4.6 | BPEN_RS02730 | -
rxn01219_c0: ATP:dCMP phosphotransferase | ATP + H+ + dCMP ⇌ ADP + dCDP | cytosol | 2.7.4.14, 2.7.4.25 | BPEN_RS01925 | -
rxn05289_c0: NADPH:oxidized-thioredoxin oxidoreductase | NADPH + H+ + trdox ⇌ NADP + trdrd | cytosol | 1.6.4.5, 1.8.1.9 | BPEN_RS01955 | -
rxn06075_c0: 2'-Deoxyuridine 5'-diphosphate:oxidized-thioredoxin 2'-oxidoreductase | UDP + trdrd → H2O + dUDP + trdox | cytosol | 1.17.4.1 | BPEN_RS02445 or BPEN_RS02440 | -
rxn01678_c0: ATP:dUDP phosphotransferase | ATP + dUDP ⇌ ADP + dUTP | cytosol | 2.7.4.6 | BPEN_RS02730 | -
rxn01519_c0: dUTP nucleotidohydrolase | H2O + dUTP → PPi + 2 H+ + dUMP | cytosol | 3.6.1.19, 3.6.1.23 | BPEN_RS03150 | -
rxn01518_c0: ATP:deoxyuridine 5'-phosphotransferase | ATP + Deoxyuridine ⇌ ADP + H+ + dUMP | cytosol | 2.7.1.21 | BPEN_RS02200 | -
rxn01520_c0: 5,10-Methylenetetrahydrofolate:dUMP C-methyltransferase | 5-10-Methylenetetrahydrofolate + dUMP → dTMP + Dihydrofolate | cytosol | 2.1.1.45 | - | -
rxn01143_c0: ATP:thymidine 5'-phosphotransferase | ATP + Thymidine ⇌ ADP + H+ + dTMP | cytosol | 2.7.1.21 | BPEN_RS02200 | -
rxn01513_c0: ATP:dTMP phosphotransferase | ATP + H+ + dTMP ⇌ ADP + dTDP | cytosol | 2.7.4.12, 2.7.4.13, 2.7.4.9 | BPEN_RS02030 | -
rxn01512_c0: ATP:dTDP phosphotransferase | ATP + dTDP ⇌ ADP + TTP | cytosol | 2.7.4.6 | BPEN_RS02730 | -
rxn00409_c0: ATP:CDP phosphotransferase | ATP + CDP ⇌ ADP + CTP | cytosol | 2.7.4.6 | BPEN_RS02730 | -
rxn00410_c0: UTP:ammonia ligase(ADP-forming) | ATP + NH3 + UTP ⇌ ADP + Phosphate + CTP + 2 H+ | cytosol | 6.3.4.2 | BPEN_RS00790 | -
rxn00707_c0: ITP:cytidine 5'-phosphotransferase | ITP + Cytidine ⇌ CMP + H+ + IDP | cytosol | 2.7.1.48 | BPEN_RS01925 | -
rxn00414_c0: hydrogen-carbonate:L-glutamine amido-ligase (ADP-forming, carbamate-phosphorylating) | H2O + 2 ATP + L-Glutamine + H2CO3 → 2 ADP + Phosphate + L-Glutamate + 2 H+ + Carbamoylphosphate | cytosol | 6.3.5.5 | BPEN_RS00620 and BPEN_RS00615 | -
rxn01366_c0: Uridine:phosphate alpha-D-ribosyltransferase | Phosphate + Uridine ⇌ Uracil + Ribose 1-phosphate | cytosol | 2.4.2.2, 2.4.2.3 | BPEN_RS03215 | -
rxn00776_c0: uracil hydro-lyase (adding D-ribose 5-phosphate;pseudouridine-5'-phosphate-forming) | Uracil + ribose-5-phosphate → H2O + Pseudouridine 5'-phosphate | cytosol | 3.2.-.-, 4.2.1.70 | (BPEN_RS00535 and BPEN_RS02530) or (BPEN_RS02070 and BPEN_RS00920) | -
rxn00711_c0: UMP:diphosphate phospho-alpha-D-ribosyltransferase | Uracil + PRPP → PPi + H+ + UMP | cytosol | 2.4.2.9 | BPEN_RS02660 | -
rxn00212_c0: UDP-glucose glucophosphohydrolase | 2 H+ + Glucose-1-phosphate + UMP → H2O + UDP-glucose | cytosol | 3.6.1.45, 3.6.1.8, 3.6.1.9 | - | -
rxn00119_c0: ATP:UMP phosphotransferase | ATP + H+ + UMP → ADP + UDP | cytosol | 2.7.4.14, 2.7.4.22, 2.7.4.4 | - | -
rxn00117_c0: ATP:UDP phosphotransferase | ATP + UDP ⇌ ADP + UTP | cytosol | 2.7.4.6 | BPEN_RS02730 | -
rxn00412_c0: UTP:L-glutamine amido-ligase (ADP-forming) | H2O + ATP + L-Glutamine + UTP → ADP + Phosphate + L-Glutamate + CTP + 2 H+ | cytosol | 6.3.4.2 | BPEN_RS00790 | -
rxn01465_c0: (S)-Dihydroorotate amidohydrolase | H+ + N-Carbamoyl-L-aspartate → H2O + S-Dihydroorotate | cytosol | 3.5.2.3 | - | -
rxn01360_c0: (S)-dihydroorotate:fumarate oxidoreductase | O2 + S-Dihydroorotate → H2O2 + Orotate | cytosol | 1.3.3.1, 1.3.98.1 | - | -
rxn01362_c0: Orotidine-5'-phosphate:diphosphate phospho-alpha-D-ribosyl-transferase | PRPP + Orotate → PPi + H+ + Orotidylic acid | cytosol | 2.4.2.10 | - | -
rxn00710_c0: orotidine-5'-phosphate carboxy-lyase (UMP-forming) | H+ + Orotidylic acid → CO2 + UMP | cytosol | 4.1.1.23 | - | -